One subsystem of EMBL GEMs Mycoplasma anseris ATCC 49234, a genome-scale metabolic model of Mycoplasma anseris ATCC 49234: 10 reactions.
The model file names no subsystems; reactions are grouped by the subsystem or pathway that their identifiers have in BiGG, VMH, KEGG or MetaCyc, so a group may be only a fragment of its pathway.

reaction | equation | compartment | EC | gene rule | PMID
Iron (II) transport via diffusion (extracellular to periplasm) | Fe2+ [extracellular space] <=> Fe2+ [periplasm] | several | - | - | -
Glycero-3-phosphoethanolamine transport via diffusion (extracellular to periplasm) | Sn-Glycero-3-phosphoethanolamine [extracellular space] <=> Sn-Glycero-3-phosphoethanolamine [periplasm] | several | - | - | -
Glycerol-3-phosphate transport via diffusion (extracellular to periplasm) | Glycerol 3-phosphate [extracellular space] <=> Glycerol 3-phosphate [periplasm] | several | - | - | -
H2O transport via diffusion (extracellular to periplasm) | H2O [extracellular space] <=> H2O [periplasm] | several | - | none (spontaneous) | -
Hypoxanthine transport via diffusion (extracellular to periplasm) | Hypoxanthine [extracellular space] <=> Hypoxanthine [periplasm] | several | - | - | -
Nicotinic acid transport via diffusion (extracellular to periplasm) | Nicotinate [extracellular space] <=> Nicotinate [periplasm] | several | - | - | -
Ammonia transport via diffusion (extracellular to periplasm) | Ammonium [extracellular space] <=> Ammonium [periplasm] | several | - | none (spontaneous) | -
NMN transport via diffusion (extracellular to periplasm) | NMN [extracellular space] <=> NMN [periplasm] | several | - | - | -
Oxygen transport via diffusion (extracellular to periplasm) | O2 [extracellular space] <=> O2 [periplasm] | several | - | - | -
L-Prolinylglycine transport via diffusion (extracellular to periplasm) | L-Prolinylglycine [extracellular space] <=> L-Prolinylglycine [periplasm] | several | - | - | -

Subsystem: Transport, Outer Membrane Porin